A KEGG organism pathway
Organism: Gordonia iterans (Prokaryotes > Bacteria > Actinomycetota > Gordonia)
The steps and any description are KEGG's general ones. This genome's genes are matched to them by orthology.

## Reaction sequence 1
1) Pyruvate + Thiamin diphosphate => 2-(alpha-Hydroxyethyl)thiamine diphosphate. Pyruvate + Thiamin diphosphate <=> 2-(alpha-Hydroxyethyl)thiamine diphosphate + CO2 (R00014, EC 1.2.4.1). Catalysed by pyruvate dehydrogenase E1 component: aceE (C6V83_13375).
2) 2-(alpha-Hydroxyethyl)thiamine diphosphate + Enzyme N6-(lipoyl)lysine <=> [Dihydrolipoyllysine-residue acetyltransferase] S-acetyldihydrolipoyllysine + Thiamin diphosphate (R03270, EC 1.2.4.1). Catalysed by pyruvate dehydrogenase E1 component: aceE.
3) [Dihydrolipoyllysine-residue acetyltransferase] S-acetyldihydrolipoyllysine => Acetyl-CoA + Enzyme N6-(dihydrolipoyl)lysine. Acetyl-CoA + Enzyme N6-(dihydrolipoyl)lysine <=> CoA + [Dihydrolipoyllysine-residue acetyltransferase] S-acetyldihydrolipoyllysine (R02569, EC 2.3.1.12). Catalysed by pyruvate dehydrogenase E2 component (dihydrolipoyllysine-residue acetyltransferase): sucB (C6V83_13035).
Alternative to steps 1-3: Pyruvate => Acetyl-CoA. Pyruvate + CoA + NAD+ <=> Acetyl-CoA + CO2 + NADH + H+ (R00209, EC 1.2.1.104). Catalysed by pyruvate dehydrogenase E1 component: aceE; dihydrolipoyl dehydrogenase: lpdA (C6V83_17570); pyruvate dehydrogenase E2 component (dihydrolipoyllysine-residue acetyltransferase): sucB.
4) Enzyme N6-(dihydrolipoyl)lysine <=> Enzyme N6-(lipoyl)lysine. Enzyme N6-(dihydrolipoyl)lysine + NAD+ <=> Enzyme N6-(lipoyl)lysine + NADH + H+ (R07618, EC 1.8.1.4). Catalysed by dihydrolipoyl dehydrogenase: lpdA.

## Reaction sequence 2
1) Glycine + Lipoylprotein <=> [Protein]-S8-aminomethyldihydrolipoyllysine + CO2 (R03425, EC 1.4.4.2). Catalysed by glycine cleavage system P protein (glycine dehydrogenase): gcvP (C6V83_11750).
2) [Protein]-S8-aminomethyldihydrolipoyllysine + Tetrahydrofolate <=> Dihydrolipoylprotein + 5,10-Methylenetetrahydrofolate + Ammonia (R04125, EC 2.1.2.10). Catalysed by glycine cleavage system T protein (aminomethyltransferase): gcvT (C6V83_13025).
3) Dihydrolipoylprotein <=> Lipoylprotein. Dihydrolipoylprotein + NAD+ <=> Lipoylprotein + NADH + H+ (R03815, EC 1.8.1.4). Catalysed by dihydrolipoyl dehydrogenase: lpdA.
4) From the substrate of step 2: Glycine + Tetrahydrofolate => Ammonia + 5,10-Methylenetetrahydrofolate. Glycine + Tetrahydrofolate + NAD+ <=> 5,10-Methylenetetrahydrofolate + Ammonia + CO2 + NADH + H+ (R01221, EC 1.4.1.27). Catalysed by glycine cleavage system P protein (glycine dehydrogenase): gcvP; dihydrolipoyl dehydrogenase: lpdA; glycine cleavage system T protein (aminomethyltransferase): gcvT; glycine cleavage system H protein: gcvH (C6V83_11775).

## Reaction sequence 3 (genes listed for only part of it)
1) Octanoyl-[acp] => [Lipoyl-carrier protein E2]-N6-octanoyl-L-lysine. Reaction R12427. No gene is listed for this step.
2) [Lipoyl-carrier protein E2]-N6-octanoyl-L-lysine => Enzyme N6-(dihydrolipoyl)lysine. [Lipoyl-carrier protein E2]-N6-octanoyl-L-lysine + [Fe-S] cluster scaffold protein carrying a [4Fe-4S]2+ cluster + 2 S-Adenosyl-L-methionine + 2 Reduced [2Fe-2S] ferredoxin + 8 H+ <=> Enzyme N6-(dihydrolipoyl)lysine + [Fe-S] cluster scaffold protein + 2 Hydrogen sulfide + 4 Fe2+ + 2 L-Methionine + 2 5'-Deoxyadenosine + 2 Oxidized [2Fe-2S] ferredoxin (R12423, EC 2.8.1.8). Catalysed by lipoyl synthase: lipA (C6V83_13050).
3) From the substrate of step 1: Octanoyl-[acp] => [Glycine cleavage system H]-N6-octanoyl-L-lysine. Reaction R12428. No gene is listed for this step.
4) [Glycine cleavage system H]-N6-octanoyl-L-lysine => Dihydrolipoylprotein. [Glycine cleavage system H]-N6-octanoyl-L-lysine + [Fe-S] cluster scaffold protein carrying a [4Fe-4S]2+ cluster + 2 S-Adenosyl-L-methionine + 2 Reduced [2Fe-2S] ferredoxin + 8 H+ <=> Dihydrolipoylprotein + [Fe-S] cluster scaffold protein + 2 Hydrogen sulfide + 4 Fe2+ + 2 L-Methionine + 2 5'-Deoxyadenosine + 2 Oxidized [2Fe-2S] ferredoxin (R12424, EC 2.8.1.8). Catalysed by lipoyl synthase: lipA.

## Further reactions
2-Oxoglutarate + Thiamin diphosphate => 3-Carboxy-1-hydroxypropyl-ThPP. 2-Oxoglutarate + Thiamin diphosphate <=> 3-Carboxy-1-hydroxypropyl-ThPP + CO2 (R00621, EC 1.2.4.2). Catalysed by multifunctional 2-oxoglutarate metabolism enzyme: kgd (C6V83_07460).
3-Carboxy-1-hydroxypropyl-ThPP + Enzyme N6-(lipoyl)lysine <=> [Dihydrolipoyllysine-residue succinyltransferase] S-succinyldihydrolipoyllysine + Thiamin diphosphate (R03316, EC 1.2.4.2). Catalysed by multifunctional 2-oxoglutarate metabolism enzyme: kgd.
[Dihydrolipoyllysine-residue succinyltransferase] S-succinyldihydrolipoyllysine => Succinyl-CoA + Enzyme N6-(dihydrolipoyl)lysine. Succinyl-CoA + Enzyme N6-(dihydrolipoyl)lysine <=> CoA + [Dihydrolipoyllysine-residue succinyltransferase] S-succinyldihydrolipoyllysine (R02570, EC 2.3.1.61). Catalysed by multifunctional 2-oxoglutarate metabolism enzyme: kgd.

## Other genes on the map
C6V83_13045: lipoate--protein ligase

The pathway described above: Lipoic acid metabolism - Gordonia iterans
KEGG pathway git00785
Class: Metabolism > Metabolism of cofactors and vitamins

## Modules complete in this genome
Glycine cleavage system (M00621)
Pyruvate oxidation, pyruvate => acetyl-CoA (M00307)
Lipoic acid biosynthesis, plants and bacteria, octanoyl-ACP => dihydrolipoyl-E2/H (M00881)
